# RNA polymerase - Torulaspora globosa
KEGG pathway tgb03020
Organism: Torulaspora globosa (Eukaryotes > Fungi > Ascomycetes > Saccharomycetes)
Derived from the reference map by orthology, which does not show that the pathway is active here.
Class: Genetic Information Processing > Transcription

[Genes]
- HG536_0A05150: uncharacterized protein [K03010; EC 2.7.7.6]
- HG536_0B04910: uncharacterized protein [K03006; EC 2.7.7.6]
- HG536_0C04420: uncharacterized protein [K03011]
- HG536_0H04490: uncharacterized protein [K03008]
- HG536_0F00930: uncharacterized protein [K03012]
- HG536_0A05130: uncharacterized protein [K03015]
- HG536_0E05300: uncharacterized protein [K03017]
- HG536_0A07200: uncharacterized protein [K03021; EC 2.7.7.6]
- HG536_0E00920: uncharacterized protein [K03018; EC 2.7.7.6]
- HG536_0D03260: uncharacterized protein [K03020]
- HG536_0G01680: uncharacterized protein [K03027]
- HG536_0F00280: uncharacterized protein [K03023]
- HG536_0B05060: uncharacterized protein [K03026]
- HG536_0C03050: uncharacterized protein [K03025]
- HG536_0D02850: uncharacterized protein [K03024]
- HG536_0E03870: uncharacterized protein [K03022]
- HG536_0C03530: uncharacterized protein [K03019]
- HG536_0G03840: uncharacterized protein [K03002; EC 2.7.7.6]
- HG536_0F04190: uncharacterized protein [K02999; EC 2.7.7.6]
- HG536_0G04550: uncharacterized protein [K03000]
- HG536_0C01200: uncharacterized protein [K03001]
- HG536_0F00850: uncharacterized protein [K03003]
- HG536_0F04180: uncharacterized protein [K03004]
- HG536_0B01300: uncharacterized protein [K03005]
- HG536_0G02160: uncharacterized protein [K03013]
- HG536_0F00310: uncharacterized protein [K03014]
- HG536_0A07470: uncharacterized protein [K03016]
- HG536_0G04290: uncharacterized protein [K03009]
- HG536_0A07280: uncharacterized protein [K03007]
